sucrose degradation II (sucrose synthase) in Heterosigma akashiwo
Subsystem of 16bestgem Heterosigma akashiwo, a genome-scale metabolic model of Heterosigma akashiwo. It holds 5 reactions and 42 genes.

- β-D-fructofuranose + ATP -> H+ + β-D-fructofuranose 6-phosphate + ADP in the cytosol. ATP:D-fructose 6-phosphotransferase, encoded by (H_akashiwo_Contig25_70_1 and H_akashiwo_Contig147_30_1) or (H_akashiwo_Contig80_23_1) or (H_akashiwo_Contig499_5_1 and H_akashiwo_Contig9_98_1 and H_akashiwo_Contig483_6_1 and H_akashiwo_Contig78_34_1) or (H_akashiwo_Contig144_35_1 and H_akashiwo_Contig144_33_1 and H_akashiwo_Contig36_73_1) or (H_akashiwo_Contig25_70_1 and H_akashiwo_Contig91_24_1 and H_akashiwo_Contig147_30_1).
- α-D-glucose 6-phosphate <-> β-D-fructofuranose 6-phosphate in the cytosol. beta-D-Glucose 6-phosphate ketol-isomerase, encoded by (H_akashiwo_Contig32_69_6) or (H_akashiwo_Contig500_5_1) or (H_akashiwo_Contig444_10_1).
- UTP + α-D-glucopyranose 1-phosphate + H+ <-> UDP-α-D-glucose + diphosphate in the cytosol. UTP:alpha-D-glucose-1-phosphate uridylyltransferase, encoded by (H_akashiwo_Contig1906_1_3) or (H_akashiwo_Contig77_13_1) or (H_akashiwo_Contig725_3_1) or (H_akashiwo_Contig2760_3_1) or (H_akashiwo_Contig153_16_1) or (H_akashiwo_Contig725_3_1 and H_akashiwo_Contig77_13_1) or (H_akashiwo_Contig3545_3_1 and H_akashiwo_Contig3352_2_1 and H_akashiwo_Contig223_15_1 and H_akashiwo_Contig2887_1_1 and H_akashiwo_Contig1106_2_1) or (H_akashiwo_Contig350_3_1) or (H_akashiwo_Contig1089_11_1) or (H_akashiwo_Contig563_2_1) or (H_akashiwo_Contig441_8_1) or (H_akashiwo_Contig2094_1_1) or (H_akashiwo_Contig49_2_1) or (H_akashiwo_Contig2055_3_1) or (H_akashiwo_Contig1906_1_4) or (H_akashiwo_Contig462_2_1).
- UDP-α-D-glucose + β-D-fructofuranose <-> sucrose + UDP + H+ in the cytosol. Sucrose synthase, encoded by (H_akashiwo_Contig1726_1_1 and H_akashiwo_Contig1667_3_1) or (H_akashiwo_Contig1596_8_1 and H_akashiwo_Contig629_4_1).
- α-D-glucopyranose 1-phosphate <-> D-glucopyranose 6-phosphate in the cytosol. alpha-D-Glucose 1-phosphate 1,6-phosphomutase, encoded by (H_akashiwo_Contig350_4_1 and H_akashiwo_Contig99_28_1) or (H_akashiwo_Contig1906_1_3) or (H_akashiwo_Contig3651_4_1 and H_akashiwo_Contig3651_1_1) or (H_akashiwo_Contig3651_4_1 and H_akashiwo_Contig870_8_1 and H_akashiwo_Contig3651_1_1) or (H_akashiwo_Contig350_3_1) or (H_akashiwo_Contig1089_11_1) or (H_akashiwo_Contig1906_1_4).

Genes: H_akashiwo_Contig25_70_1, H_akashiwo_Contig147_30_1, H_akashiwo_Contig80_23_1, H_akashiwo_Contig499_5_1, H_akashiwo_Contig9_98_1, H_akashiwo_Contig483_6_1, H_akashiwo_Contig78_34_1, H_akashiwo_Contig144_35_1, H_akashiwo_Contig144_33_1, H_akashiwo_Contig36_73_1, H_akashiwo_Contig91_24_1, H_akashiwo_Contig1906_1_3, H_akashiwo_Contig77_13_1, H_akashiwo_Contig725_3_1, H_akashiwo_Contig2760_3_1, H_akashiwo_Contig153_16_1, H_akashiwo_Contig3545_3_1, H_akashiwo_Contig3352_2_1, H_akashiwo_Contig223_15_1, H_akashiwo_Contig2887_1_1, H_akashiwo_Contig1106_2_1, H_akashiwo_Contig350_3_1, H_akashiwo_Contig1089_11_1, H_akashiwo_Contig563_2_1, H_akashiwo_Contig441_8_1, H_akashiwo_Contig2094_1_1, H_akashiwo_Contig49_2_1, H_akashiwo_Contig2055_3_1, H_akashiwo_Contig1906_1_4, H_akashiwo_Contig462_2_1, H_akashiwo_Contig32_69_6, H_akashiwo_Contig500_5_1, H_akashiwo_Contig444_10_1, H_akashiwo_Contig350_4_1, H_akashiwo_Contig99_28_1, H_akashiwo_Contig3651_4_1, H_akashiwo_Contig3651_1_1, H_akashiwo_Contig870_8_1, H_akashiwo_Contig1726_1_1, H_akashiwo_Contig1667_3_1, H_akashiwo_Contig1596_8_1, H_akashiwo_Contig629_4_1